Citrate Lyase Activation (PW527912)

Organism: Escherichia coli O103:H2 str. 12009
Category: Metabolic
Propagated by homology from PW002075

Reactions among these elements:
1. 2'-(5-Triphosphoribosyl)-3'-dephospho-CoA +  [an apo citrate-lyase acyl-carrier protein] => Pyrophosphate + Hydrogen Ion + [a holo citrate lyase acyl-carrier protein]; enzyme: apo-citrate lyase phosphoribosyl-dephospho-CoA transferase

Proteins:
2-(5''-triphosphoribosyl)-3'-dephosphocoenzyme-A synthase; Apo-citrate lyase phosphoribosyl-dephospho-CoA transferase; [Citrate [pro-3S]-lyase] ligase

Genes in the diagram:
citG, citX, citC

Compounds and other labels in the diagram:
2'-(5-Triphosphoribosyl)-3'-dephospho-CoA; 4'-phosphopantetheine; [a holo citrate lyase acyl-carrier protein];  [an apo citrate-lyase acyl-carrier protein]; Acetic acid; Adenine; Adenosine monophosphate; Adenosine triphosphate; an acetyl-[holo citrate lyase acyl-carrier protein]; Dephospho-CoA; Hydrogen Ion; Pyrophosphate; S-acetyl phosphopantetheine; Water

Summary:
The citrate lyase activation starts with a 3-dephospho-CoA reacting with ATP and a hydrogen ion through a triphosphoribosyl-dephospho-CoA synthase resulting in a adenine and a 2'-(5'-triphospho-alpha-D-ribosyl)-3'-dephospho-CoA. The latter compound in turn reacts with with a citrate lyase acyl-carrier protein through a apo-citrate lyase phosphoribosyl-dephospho-CoA transferase resulting in the release of a pyrophosphate and a hydrogen ion and a holo citrate lyase acyl-carrier protein.This protein complex can either react with a hydrogen ion and a acetate resulting in the release of a water and an acetyl-holo citrate lyase acyl-carrier protein. The holo acyl-carrier protein creacts with an ATP and an acetate through a citrate lyase synthase resulting in the release of an AMP, a pyrophosphate and an acetyl-holo citrate lyase acyl-ccarrier protein. The holo citrate lyase acyl-carrier protein can also interact with an S-acetyl phosphopantethiene resulting in the release of a 4-phosphopantethiene and an acetyl-holo citrate lyase acyl-carrier protein.